EMBL GEMs Erythrobacter atlanticus s21 N3: Arginine and proline metabolism
Organism: Erythrobacter atlanticus s21 N3
29 reactions and 25 genes.
The model file names no subsystems; reactions are grouped by the subsystem or pathway that their identifiers have in BiGG, VMH, KEGG or MetaCyc, so a group may be only a fragment of its pathway.

1. Acetylornithine transaminase, EC 2.6.1.11
   N2-Acetyl-L-ornithine + 2-Oxoglutarate <-> N-Acetyl-L-glutamate 5-semialdehyde + L-Glutamate  (cytosol)
   Genes: WP_048884702.1

2. N-acetyl-g-glutamyl-phosphate reductase, EC 1.2.1.38
   N-Acetyl-L-glutamate 5-semialdehyde + NADP+ + Phosphate <-> N-Acetyl-L-glutamyl 5-phosphate + H+ + NADPH  (cytosol)
   Genes: WP_048886175.1

3. N-acetylglutamate synthase, EC 2.3.1.1
   Acetyl-CoA + L-Glutamate -> N-Acetyl-L-glutamate + CoA + H+  (cytosol)
   Genes: WP_048886890.1

4. Acetylglutamate kinase, EC 2.7.2.8
   N-Acetyl-L-glutamate + ATP -> N-Acetyl-L-glutamyl 5-phosphate + ADP  (cytosol)
   Genes: WP_048884392.1

5. Glutamate 5-kinase, EC 2.7.2.11
   ATP + L-Glutamate -> ADP + L-Glutamate 5-phosphate  (cytosol)
   Genes: WP_048886147.1

6. Glutamate-5-semialdehyde dehydrogenase, EC 1.2.1.41
   L-Glutamate 5-phosphate + H+ + NADPH -> L-Glutamate 5-semialdehyde + NADP+ + Phosphate  (cytosol)
   Genes: WP_048884622.1

7. L-glutamate 5-semialdehyde dehydratase (spontaneous)
   L-Glutamate 5-semialdehyde -> 1-Pyrroline-5-carboxylate + H+ + H2O  (cytosol)
   Genes: none (spontaneous)

8. 1-pyrroline-5-carboxylate dehydrogenase, EC 1.5.1.12
   1-Pyrroline-5-carboxylate + 2 H2O + NAD+ -> L-Glutamate + H+ + NADH  (cytosol)
   Genes: WP_048884806.1

9. Pyrroline-5-carboxylate reductase, EC 1.5.1.2
   1-Pyrroline-5-carboxylate + 2 H+ + NADPH -> NADP+ + L-Proline  (cytosol)
   Genes: WP_048886974.1

10. Proline dehydrogenase, EC 1.5.99.8
   FAD + L-Proline -> 1-Pyrroline-5-carboxylate + FADH2 + H+  (cytosol)
   Genes: WP_048884806.1

11. Pyrroline-5-carboxylate reductase(nadh), EC 1.5.99.8
   1-Pyrroline-5-carboxylate + 2 H+ + NADH -> NAD+ + L-Proline  (cytosol)
   Genes: WP_048886974.1

12. Aminopeptidase (pro-gly)
   H2O + L-Prolinylglycine -> Glycine + L-Proline  (cytosol)
   Genes: WP_048884662.1 or WP_048886046.1 or WP_048886981.1

13. Arginine decarboxylase, EC 4.1.1.19
   L-Arginine + H+ -> Agmatine + CO2  (periplasm)

14. Carbamoyl-phosphate synthase (glutamine-hydrolysing), EC 6.3.5.5
   2 ATP + L-Glutamine + H2O + Bicarbonate -> 2 ADP + Carbamoyl phosphate + L-Glutamate + 2 H+ + Phosphate  (cytosol)
   Genes: WP_048885875.1 or WP_048885877.1 or (WP_048885875.1 and WP_048885877.1)

15. Ornithine carbamoyltransferase, EC 2.1.3.3
   Carbamoyl phosphate + Ornithine <-> L-Citrulline + H+ + Phosphate  (cytosol)
   Genes: WP_048884703.1

16. Argininosuccinate synthase, EC 6.3.4.5
   L-Aspartate + ATP + L-Citrulline -> AMP + N(omega)-(L-Arginino)succinate + H+ + Diphosphate  (cytosol)
   Genes: WP_048885405.1

17. Argininosuccinate lyase, EC 4.3.2.1
   N(omega)-(L-Arginino)succinate <-> L-Arginine + Fumarate  (cytosol)
   Genes: WP_048885264.1

18. Arginine succinyltransferase, EC 2.3.1.109
   L-Arginine + Succinyl-CoA -> CoA + H+ + N2-Succinyl-L-arginine  (cytosol)
   Genes: WP_048886051.1

19. Succinylarginine dihydrolase, EC 3.5.3.23
   2 H+ + 2 H2O + N2-Succinyl-L-arginine -> CO2 + 2 Ammonium + N2-Succinyl-L-ornithine  (cytosol)
   Genes: WP_048884702.1 or WP_048886052.1

20. Succinylornithine transaminase, EC 2.6.1.81
   2-Oxoglutarate + N2-Succinyl-L-ornithine -> L-Glutamate + N2-Succinyl-L-glutamate 5-semialdehyde  (cytosol)
   Genes: WP_048884702.1 or WP_048886052.1

21. Succinylglutamic semialdehyde dehydrogenase, EC 1.2.1.71
   H2O + NAD+ + N2-Succinyl-L-glutamate 5-semialdehyde -> 2 H+ + NADH + N2-Succinyl-L-glutamate  (cytosol)
   Genes: WP_048886801.1

22. Succinylglutamate desuccinylase, EC 3.5.1.96
   H2O + N2-Succinyl-L-glutamate -> L-Glutamate + Succinate  (cytosol)

23. Ornithine Decarboxylase, EC 4.1.1.17
   H+ + Ornithine -> CO2 + Putrescine  (cytosol)
   Genes: WP_048885641.1

24. Putrescine Transaminase, EC 2.6.1.82
   2-Oxoglutarate + Putrescine -> 4-Aminobutanal + L-Glutamate  (cytosol)

25. Aminobutyraldehyde dehydrogenase, EC 1.2.1.3
   4-Aminobutanal + H2O + NAD+ -> 4-Aminobutanoate + 2 H+ + NADH  (cytosol)
   Genes: WP_048886494.1 or WP_063612678.1

26. 4-aminobutyrate transaminase, EC 2.6.1.19
   4-Aminobutanoate + 2-Oxoglutarate -> L-Glutamate + Succinic semialdehyde  (cytosol)
   Genes: WP_048884702.1

27. Succinate-semialdehyde dehydrogenase (NAD), EC 1.2.1.24
   H2O + NAD+ + Succinic semialdehyde -> 2 H+ + NADH + Succinate  (cytosol)
   Genes: WP_048886118.1 or WP_048887044.1 or WP_063612678.1

28. Succinate-semialdehyde dehydrogenase (NADP), EC 1.2.1.79
   H2O + NADP+ + Succinic semialdehyde -> 2 H+ + NADPH + Succinate  (cytosol)
   Genes: WP_048886118.1 or WP_048886689.1 or WP_048887044.1 or WP_063612678.1

29. Ornithine transaminase, EC 2.6.1.13
   2-Oxoglutarate + Ornithine -> L-Glutamate + L-Glutamate 5-semialdehyde  (cytosol)
   Genes: WP_048884702.1

Genes: WP_048884702.1, WP_048886494.1, WP_063612678.1, WP_048884392.1, WP_048886890.1, WP_048886175.1, WP_048884662.1, WP_048886046.1, WP_048886981.1, WP_048885264.1, WP_048885405.1, WP_048886051.1, WP_048885875.1, WP_048885877.1, WP_048884622.1, WP_048886147.1, WP_048884703.1, WP_048885641.1, WP_048884806.1, WP_048886974.1, WP_048886052.1, WP_048886801.1, WP_048886118.1, WP_048887044.1, WP_048886689.1